Menaquinone biosynthesis in Sodalis praecaptivus

Class: Quinol/quinone metabolism. Proteins placed by automatic annotation (unreviewed entries).

Sub-pathway: menaquinol from 1,4-dihydroxy-2-naphthoate
Step 1 of 2: 1,4-dihydroxy-2-naphthoate polyprenyltransferase (EC 2.5.1.74). Genes: menA (Sant_3971, W0I2F1)
  an all-trans-polyprenyl diphosphate + 1,4-dihydroxy-2-naphthoate + H(+) = a 2-demethylmenaquinol + CO2 + diphosphate [RHEA:26478]
Step 2 of 2: demethylmenaquinone methyltransferase (EC 2.1.1.163); 2-methoxy-6-polyprenyl-1,4-benzoquinol methylase (EC 2.1.1.201). Genes: ubiE (Sant_0249, W0HT18)
  a 2-demethylmenaquinol + S-adenosyl-L-methionine = a menaquinol + S-adenosyl-L-homocysteine + H(+) [RHEA:42640]
  a 2-methoxy-6-(all-trans-polyprenyl)benzene-1,4-diol + S-adenosyl-L-methionine = a 5-methoxy-2-methyl-3-(all-trans-polyprenyl)benzene-1,4-diol + S-adenosyl-L-homocysteine + H(+) [RHEA:28286]

Not placed at a step:
Member: o-succinylbenzoate synthase (EC 4.2.1.113). Genes: menC (Sant_1360, W0HRL0)
  (1R,6R)-6-hydroxy-2-succinyl-cyclohexa-2,4-diene-1-carboxylate = 2-succinylbenzoate + H2O [RHEA:10196]
Member: 2-succinyl-5-enolpyruvyl-6-hydroxy-3-cyclohexene-1-carboxylic-acid synthase (EC 2.2.1.9). Genes: menH (Sant_1357, W0HRG7)
  isochorismate + 2-oxoglutarate + H(+) = 5-enolpyruvoyl-6-hydroxy-2-succinyl-cyclohex-3-ene-1-carboxylate + CO2 [RHEA:25593]
Member: 2-succinyl-6-hydroxy-2,4-cyclohexadiene-1-carboxylate synthase (EC 4.2.99.20). Genes: menD (Sant_1358, W0HV81)
  5-enolpyruvoyl-6-hydroxy-2-succinyl-cyclohex-3-ene-1-carboxylate = (1R,6R)-6-hydroxy-2-succinyl-cyclohexa-2,4-diene-1-carboxylate + pyruvate [RHEA:25597]
Member: 1,4-dihydroxy-2-naphthoyl-CoA synthase (EC 4.1.3.36). Genes: menB (Sant_1359, W0HW98)
  2-succinylbenzoyl-CoA + H(+) = 1,4-dihydroxy-2-naphthoyl-CoA + H2O [RHEA:26562]
